Pyridoxal 5'-phosphate salvage in Sphingobacterium deserti

Class: Cofactor metabolism. Proteins placed by automatic annotation (unreviewed entries).

Sub-pathway: pyridoxal 5'-phosphate from pyridoxine 5'-phosphate
Step 1 of 1: pyridoxal 5'-phosphate synthase (EC 1.4.3.5). Genes: pdxH (DI53_2892, A0A0B8SZZ5)
  pyridoxine 5'-phosphate + O2 = pyridoxal 5'-phosphate + H2O2 [RHEA:15149]
  pyridoxamine 5'-phosphate + O2 + H2O = pyridoxal 5'-phosphate + H2O2 + NH4(+) [RHEA:15817]
